A KEGG organism pathway
Organism: Mycobacterium paragordonae (Prokaryotes > Bacteria > Actinomycetota > Mycobacterium)
Projected from a reference pathway through KEGG orthologs, so not all of it need apply to this organism.

## Reactions
- di-trans,poly-cis-Undecaprenyl diphosphate => di-trans,poly-cis-Undecaprenyl phosphate. di-trans,poly-cis-Undecaprenyl diphosphate + H2O <=> di-trans,poly-cis-Undecaprenyl phosphate + Orthophosphate (R05627, EC 3.6.1.27). Catalysed by undecaprenyl-diphosphatase: C0J29_07440, C0J29_17680.
- UDP-N-acetyl-D-glucosamine + di-trans,poly-cis-Undecaprenyl phosphate => N-Acetyl-alpha-D-glucosaminyl-diphospho-ditrans,octacis-undecaprenol. UDP-N-acetyl-D-glucosamine + di-trans,poly-cis-Undecaprenyl phosphate <=> N-Acetyl-alpha-D-glucosaminyl-diphospho-ditrans,octacis-undecaprenol + UMP (R12859, EC 2.7.8.33). Catalysed by UDP-GlcNAc:undecaprenyl-phosphate/decaprenyl-phosphate GlcNAc-1-phosphate transferase: C0J29_22475.
- N-Acetyl-alpha-D-glucosaminyl-diphospho-ditrans,octacis-undecaprenol + UDP-N-acetyl-D-mannosamine => N-Acetyl-beta-D-mannosaminyl-(1->4)-N-acetyl-alpha-D-glucosaminyl-diphospho-ditrans,octacis-undecaprenol. UDP-N-acetyl-D-mannosamine + N-Acetyl-alpha-D-glucosaminyl-diphospho-ditrans,octacis-undecaprenol <=> N-Acetyl-beta-D-mannosaminyl-(1->4)-N-acetyl-alpha-D-glucosaminyl-diphospho-ditrans,octacis-undecaprenol + UDP (R06129, EC 2.4.1.187). Catalysed by N-acetylglucosaminyldiphosphoundecaprenol N-acetyl-beta-D-mannosaminyltransferase: C0J29_24735.

The pathway described above: Teichoic acid biosynthesis - Mycobacterium paragordonae
KEGG pathway mpag00552
Class: Metabolism > Glycan biosynthesis and metabolism
